Pathway: Selenocompound metabolism - Kurthia zopfii
KEGG pathway kzo00450
Organism: Kurthia zopfii (Prokaryotes > Bacteria > Bacilli > Kurthia)
Projected from a reference pathway through KEGG orthologs, so not all of it need apply to this organism.
Class: Metabolism > Metabolism of other amino acids

[Reactions]
* L-Selenocysteine => L-Alanine + Hydrogen selenide. L-Selenocysteine + Reduced acceptor <=> Hydrogen selenide + L-Alanine + Acceptor (R03599, EC 4.4.1.16). Catalysed by cysteine desulfurase / selenocysteine lyase: csd (NCTC404_01611).
* Selenate => Adenylyl selenate. ATP + Selenate <=> Diphosphate + Adenylyl selenate (R04929, EC 2.7.7.4). Catalysed by sulfate adenylyltransferase: sat_cysC (NCTC404_00240).
* L-Selenocysteine => L-Selenocystathionine. O-Phosphorylhomoserine + L-Selenocysteine <=> L-Selenocystathionine + Orthophosphate (R04944, EC 2.5.1.48). Catalysed by cystathionine gamma-synthase: metI (NCTC404_01879).
* L-Selenocystathionine => Selenohomocysteine. L-Selenocystathionine + H2O <=> Selenohomocysteine + Ammonia + Pyruvate (R04941, EC 4.4.1.13). Catalysed by cysteine-S-conjugate beta-lyase: metC (NCTC404_01878); cysteine-S-conjugate beta-lyase: patB (NCTC404_03011).
* Selenohomocysteine => L-Selenomethionine. Selenohomocysteine + 5-Methyltetrahydropteroyltri-L-glutamate <=> L-Selenomethionine + Tetrahydropteroyltri-L-glutamate (R09365, EC 2.1.1.13, 2.1.1.14). Catalysed by 5-methyltetrahydrofolate--homocysteine methyltransferase: metH_2 (NCTC404_01217); 5-methyltetrahydropteroyltriglutamate--homocysteine methyltransferase: metE (NCTC404_01764); methionine synthase / methylenetetrahydrofolate reductase (NADH): metH_1 (NCTC404_01216).
* L-Selenomethionine => Selenomethionyl-tRNA(Met). ATP + L-Selenomethionine + tRNA(Met) <=> AMP + Diphosphate + Selenomethionyl-tRNA(Met) (R04773, EC 6.1.1.10). Catalysed by methionyl-tRNA synthetase: metG (NCTC404_00726).
* L-Selenocysteine => L-Selenocystathionine. O-Succinyl-L-homoserine + L-Selenocysteine <=> L-Selenocystathionine + Succinate (R04946, EC 2.5.1.48). Catalysed by cystathionine gamma-synthase: metI.
* Selenite => Hydrogen selenide. Hydrogen selenide + 3 NADP+ + 3 H2O <=> Selenite + 3 NADPH + 5 H+ (R03596, EC 1.8.1.9). Catalysed by thioredoxin reductase (NADPH): trxB_1 (NCTC404_01483).
* Methylselenic acid => Methaneselenol. 2 NADPH + 2 H+ + Methylselenic acid <=> 2 NADP+ + 2 H2O + Methaneselenol (R09372, EC 1.8.1.9). Catalysed by thioredoxin reductase (NADPH): trxB_1.
